Coenzyme metabolism > tetrapyrrol biosynthesis > protoporphyrin IX formation > uroporphyrinogen III decarboxylase
Chara braunii, MapMan bin assignment (PLAZA 5.0)

Identifier: 7.12.4.1
Parent bin: Coenzyme metabolism > tetrapyrrol biosynthesis > protoporphyrin IX formation

Genes assigned to this bin (2):
- CBR_g41405
- CBR_g3876
